Glycerophospholipid metabolism in Geminocystis herdmanii PCC 6308
Subsystem of EMBL GEMs Geminocystis herdmanii PCC 6308, a genome-scale metabolic model of Geminocystis herdmanii PCC 6308. It holds 85 reactions and 11 genes.
The model file names no subsystems; reactions are grouped by the subsystem or pathway that their identifiers have in BiGG, VMH, KEGG or MetaCyc, so a group may be only a fragment of its pathway.

reaction | equation | compartment | EC | gene rule | PMID
Acyl-(acyl carrier protein):phosphate acyltransferase (C12:0) | Dodecanoyl-ACP (n-C12:0ACP) + H+ + Phosphate → Acyl carrier protein + Dodecanoly-phosphate (n-C12:0) | cytosol | - | WP_026101854.1 | -
Acylphosphatase (C12:0) | Dodecanoly-phosphate (n-C12:0) + H2O → Dodecanoate (n-C12:0) + 2 H+ + Phosphate | cytosol | - | - | -
2-acyl-glycerophospho-ethanolamine acyltransferase (n-C12:0) | 2-Acyl-sn-glycero-3-phosphoethanolamine (n-C12:0) + ATP + Dodecanoate (n-C12:0) → AMP + Phosphatidylethanolamine (didodecanoyl, n-C12:0) + Diphosphate | cytosol | - | WP_017294709.1 | -
2-acyl-glycerophospho-glycerol acyltransferase (n-C12:0) | 2-Acyl-sn-glycero-3-phosphoglycerol (n-C12:0) + ATP + Dodecanoate (n-C12:0) → AMP + Phosphatidylglycerol (didodecanoyl, n-C12:0) + Diphosphate | cytosol | - | WP_017294709.1 | -
Acyl-(acyl carrier protein):phosphate acyltransferase (C14:0) | H+ + Myristoyl-ACP (n-C14:0ACP) + Phosphate → Acyl carrier protein + Tetradecanoyl-phosphate (n-C14:0) | cytosol | - | WP_026101854.1 | -
Acylphosphatase (C14:0) | H2O + Tetradecanoyl-phosphate (n-C14:0) → 2 H+ + Phosphate + Tetradecanoate (n-C14:0) | cytosol | - | - | -
2-acyl-glycerophospho-ethanolamine acyltransferase (n-C14:0) | 2-Acyl-sn-glycero-3-phosphoethanolamine (n-C14:0) + ATP + Tetradecanoate (n-C14:0) → AMP + Phosphatidylethanolamine (ditetradecanoyl, n-C14:0) + Diphosphate | cytosol | - | WP_017294709.1 | -
2-acyl-glycerophospho-glycerol acyltransferase (n-C14:0) | 2-Acyl-sn-glycero-3-phosphoglycerol (n-C14:0) + ATP + Tetradecanoate (n-C14:0) → AMP + Phosphatidylglycerol (ditetradecanoyl, n-C14:0) + Diphosphate | cytosol | - | WP_017294709.1 | -
Acyl-(acyl carrier protein):phosphate acyltransferase (C14:1) | H+ + Phosphate + Cis-tetradec-7-enoyl-[acyl-carrier protein] (n-C14:1) → Acyl carrier protein + Tetradecanoyl-phosphate (n-C14:1) | cytosol | - | WP_026101854.1 | -
Acyl-phosphate:glycerol-3-phosphate acyltransferase (C14:1) | Glycerol 3-phosphate + Tetradecanoyl-phosphate (n-C14:1) → 1-tetradec-7-enoyl-sn-glycerol 3-phosphate + H+ + Phosphate | cytosol | - | - | -
1-tetradec-7-enoyl-sn-glycerol 3-phosphate O-acyltransferase (n-C14:1) | 1-tetradec-7-enoyl-sn-glycerol 3-phosphate + Cis-tetradec-7-enoyl-[acyl-carrier protein] (n-C14:1) → Acyl carrier protein + 1,2-ditetradec-7-enoyl-sn-glycerol 3-phosphate | cytosol | 2.3.1.51 | WP_017294525.1 | -
Acyl-(acyl carrier protein):phosphate acyltransferase (C16:0) | H+ + Palmitoyl-ACP (n-C16:0ACP) + Phosphate → Acyl carrier protein + Hexadecanoyl-phosphate (n-C16:0) | cytosol | - | WP_026101854.1 | -
Acylphosphatase (C16:0) | H2O + Hexadecanoyl-phosphate (n-C16:0) → 2 H+ + Hexadecanoate (n-C16:0) + Phosphate | cytosol | - | - | -
2-acyl-glycerophospho-ethanolamine acyltransferase (n-C16:0) | 2-Acyl-sn-glycero-3-phosphoethanolamine (n-C16:0) + ATP + Hexadecanoate (n-C16:0) → AMP + Phosphatidylethanolamine (dihexadecanoyl, n-C16:0) + Diphosphate | cytosol | 2.3.1.40 | WP_017294709.1 | -
Acyl-(acyl carrier protein):phosphate acyltransferase (C16:1) | H+ + Cis-hexadec-9-enoyl-[acyl-carrier protein] (n-C16:1) + Phosphate → Acyl carrier protein + Hexadecanoyl-phosphate (n-C16:1) | cytosol | - | WP_026101854.1 | -
Acylphosphatase (C16:1) | H2O + Hexadecanoyl-phosphate (n-C16:1) → 2 H+ + Hexadecenoate (n-C16:1) + Phosphate | cytosol | - | - | -
2-acyl-glycerophospho-ethanolamine acyltransferase (n-C16:1) | 2-Acyl-sn-glycero-3-phosphoethanolamine (n-C16:1) + ATP + Hexadecenoate (n-C16:1) → AMP + Phosphatidylethanolamine (dihexadec-9enoyl, n-C16:1) + Diphosphate | cytosol | - | WP_017294709.1 | -
2-acyl-glycerophospho-glycerol acyltransferase (n-C16:1) | 2-Acyl-sn-glycero-3-phosphoglycerol (n-C16:1) + ATP + Hexadecenoate (n-C16:1) → AMP + Phosphatidylglycerol (dihexadec-9-enoyl, n-C16:1) + Diphosphate | cytosol | - | WP_017294709.1 | -
Acyl-(acyl carrier protein):phosphate acyltransferase (C18:0) | H+ + Octadecanoyl-ACP (n-C18:0ACP) + Phosphate → Acyl carrier protein + Octadecanoyl-phosphate (n-C18:0) | cytosol | - | WP_026101854.1 | -
Acylphosphatase (C18:0) | H2O + Octadecanoyl-phosphate (n-C18:0) → 2 H+ + Octadecanoate (n-C18:0) + Phosphate | cytosol | - | - | -
2-acyl-glycerophospho-ethanolamine acyltransferase (n-C18:0) | 2-Acyl-sn-glycero-3-phosphoethanolamine (n-C18:0) + ATP + Octadecanoate (n-C18:0) → AMP + Phosphatidylethanolamine (dioctadecanoyl, n-C18:0) + Diphosphate | cytosol | 2.3.1.40 | WP_017294709.1 | -
Acyl-(acyl carrier protein):phosphate acyltransferase (C18:1) | H+ + Cis-octadec-11-enoyl-[acyl-carrier protein] (n-C18:1) + Phosphate → Acyl carrier protein + Octadecanoyl-phosphate (n-C18:1) | cytosol | - | WP_026101854.1 | -
Acylphosphatase (C18:1) | H2O + Octadecanoyl-phosphate (n-C18:1) → 2 H+ + Octadecenoate (n-C18:1) + Phosphate | cytosol | - | - | -
2-acyl-glycerophospho-ethanolamine acyltransferase (n-C18:1) | 2-Acyl-sn-glycero-3-phosphoethanolamine (n-C18:1) + ATP + Octadecenoate (n-C18:1) → AMP + Phosphatidylethanolamine (dioctadec-11-enoyl, n-C18:1) + Diphosphate | cytosol | - | WP_017294709.1 | -
Diacylglycerol kinase (n-C16:0) | 1,2-Diacyl-sn-glycerol (dihexadecanoyl, n-C16:0) + ATP → ADP + H+ + 1,2-dihexadecanoyl-sn-glycerol 3-phosphate | cytosol | 2.7.1.107 | WP_017295751.1 | -
CDP-diacylglycerol synthetase (n-C16:0) | CTP + H+ + 1,2-dihexadecanoyl-sn-glycerol 3-phosphate → CDP-1,2-dihexadecanoylglycerol + Diphosphate | cytosol | 2.7.7.41 | WP_017294800.1 | -
Phosphatidylglycerol synthase (n-C16:0) | CDP-1,2-dihexadecanoylglycerol + Glycerol 3-phosphate → CMP + H+ + Phosphatidylglycerophosphate (dihexadecanoyl, n-C16:0) | cytosol | 2.7.8.5 | WP_017295662.1 | -
Diacylglycerol kinase (n-C18:1) | 1,2-Diacyl-sn-glycerol (dioctadec-11-enoyl, n-C18:1) + ATP → ADP + H+ + 1,2-dioctadec-11-enoyl-sn-glycerol 3-phosphate | cytosol | - | WP_017295751.1 | -
CDP-diacylglycerol synthetase (n-C18:1) | CTP + H+ + 1,2-dioctadec-11-enoyl-sn-glycerol 3-phosphate → CDP-1,2-dioctadec-11-enoylglycerol + Diphosphate | cytosol | 2.7.7.41 | WP_017294800.1 | -
Phosphatidylglycerol synthase (n-C18:1) | CDP-1,2-dioctadec-11-enoylglycerol + Glycerol 3-phosphate → CMP + H+ + Phosphatidylglycerophosphate (dioctadec-11-enoyl, n-C18:1) | cytosol | 2.7.8.5 | WP_017295662.1 | -
Phosphatidylglycerol phosphate phosphatase (n-C18:1) | H2O + Phosphatidylglycerophosphate (dioctadec-11-enoyl, n-C18:1) → Phosphatidylglycerol (dioctadec-11-enoyl, n-C18:1) + Phosphate | cytosol | 3.1.3.27 | - | -
Lysophospholipase L2 (2-acylglycerophosphotidate, n-C12:0) | 2-dodecanoyl-sn-glycerol 3-phosphate + H2O → Dodecanoate (n-C12:0) + Glycerol 3-phosphate + 2 H+ | cytosol | 3.1.1.5 | - | -
Glycerol-3-phosphate acyltransferase (C12:0) | Dodecanoyl-ACP (n-C12:0ACP) + Glycerol 3-phosphate → 1-dodecanoyl-sn-glycerol 3-phosphate + Acyl carrier protein | cytosol | 2.3.1.15 | WP_026101854.1 | -
1-tetradecanoyl-sn-glycerol 3-phosphate O-acyltransferase (n-C12:0) | 1-dodecanoyl-sn-glycerol 3-phosphate + Dodecanoyl-ACP (n-C12:0ACP) → Acyl carrier protein + 1,2-didodecanoyl-sn-glycerol 3-phosphate | cytosol | 2.3.1.51 | WP_017294525.1 or WP_017295769.1 | -
Phosphatidate phosphatase (n-C12:0) | H2O + 1,2-didodecanoyl-sn-glycerol 3-phosphate → 1,2-Diacyl-sn-glycerol (didodecanoyl, n-C12:0) + Phosphate | cytosol | - | - | -
Diacylglycerol kinase (n-C12:0) | 1,2-Diacyl-sn-glycerol (didodecanoyl, n-C12:0) + ATP → ADP + H+ + 1,2-didodecanoyl-sn-glycerol 3-phosphate | cytosol | - | WP_017295751.1 | -
Glycerol-3-phosphate acyltransferase (C14:0) | Glycerol 3-phosphate + Myristoyl-ACP (n-C14:0ACP) → 1-tetradecanoyl-sn-glycerol 3-phosphate + Acyl carrier protein | cytosol | 2.3.1.15 | WP_026101854.1 | -
1-tetradecanoyl-sn-glycerol 3-phosphate O-acyltransferase (n-C14:0) | 1-tetradecanoyl-sn-glycerol 3-phosphate + Myristoyl-ACP (n-C14:0ACP) → Acyl carrier protein + 1,2-ditetradecanoyl-sn-glycerol 3-phosphate | cytosol | 2.3.1.51 | WP_017294525.1 or WP_017295769.1 | -
Phosphatidate phosphatase (n-C14:0) | H2O + 1,2-ditetradecanoyl-sn-glycerol 3-phosphate → 1,2-Diacyl-sn-glycerol (ditetradecanoyl, n-C14:0) + Phosphate | cytosol | - | - | -
Diacylglycerol kinase (n-C14:0) | 1,2-Diacyl-sn-glycerol (ditetradecanoyl, n-C14:0) + ATP → ADP + H+ + 1,2-ditetradecanoyl-sn-glycerol 3-phosphate | cytosol | - | WP_017295751.1 | -
Glycerol-3-phosphate acyltransferase (C16:0) | Glycerol 3-phosphate + Palmitoyl-ACP (n-C16:0ACP) → 1-hexadecanoyl-sn-glycerol 3-phosphate + Acyl carrier protein | cytosol | 2.3.1.15 | WP_017294172.1 or WP_026101854.1 | -
1-hexadecanoyl-sn-glycerol 3-phosphate O-acyltransferase (n-C16:0) | 1-hexadecanoyl-sn-glycerol 3-phosphate + Palmitoyl-ACP (n-C16:0ACP) → Acyl carrier protein + 1,2-dihexadecanoyl-sn-glycerol 3-phosphate | cytosol | 2.3.1.51 | WP_017294236.1 or WP_017294525.1 or WP_017295769.1 | -
Glycerol-3-phosphate acyltransferase (C16:1) | Glycerol 3-phosphate + Cis-hexadec-9-enoyl-[acyl-carrier protein] (n-C16:1) → 1-hexadec-9-enoyl-sn-glycerol 3-phosphate + Acyl carrier protein | cytosol | 2.3.1.15 | WP_017294172.1 or WP_026101854.1 | -
1-hexadec-7-enoyl-sn-glycerol 3-phosphate O-acyltransferase (n-C16:1) | 1-hexadec-9-enoyl-sn-glycerol 3-phosphate + Cis-hexadec-9-enoyl-[acyl-carrier protein] (n-C16:1) → Acyl carrier protein + 1,2-dihexadec-9-enoyl-sn-glycerol 3-phosphate | cytosol | 2.3.1.51 | WP_017294236.1 or WP_017294525.1 or WP_017295769.1 | -
CDP-diacylglycerol synthetase (n-C16:1) | CTP + H+ + 1,2-dihexadec-9-enoyl-sn-glycerol 3-phosphate → CDP-1,2-dihexadec-9-enoylglycerol + Diphosphate | cytosol | 2.7.7.41 | WP_017294800.1 | -
Phosphatidylglycerol synthase (n-C16:1) | CDP-1,2-dihexadec-9-enoylglycerol + Glycerol 3-phosphate → CMP + H+ + Phosphatidylglycerophosphate (dihexadec-9-enoyl, n-C16:1) | cytosol | 2.7.8.5 | WP_017295662.1 | -
Glycerol-3-phosphate acyltransferase (C18:0) | Glycerol 3-phosphate + Octadecanoyl-ACP (n-C18:0ACP) → 1-octadecanoyl-sn-glycerol 3-phosphate + Acyl carrier protein | cytosol | 2.3.1.15 | WP_017294172.1 or WP_026101854.1 | -
1-octadecanoyl-sn-glycerol 3-phosphate O-acyltransferase (n-C18:0) | 1-octadecanoyl-sn-glycerol 3-phosphate + Octadecanoyl-ACP (n-C18:0ACP) → Acyl carrier protein + 1,2-dioctadecanoyl-sn-glycerol 3-phosphate | cytosol | 2.3.1.51 | WP_017294236.1 or WP_017294525.1 or WP_017295769.1 | -
CDP-diacylglycerol synthetase (n-C18:0) | CTP + H+ + 1,2-dioctadecanoyl-sn-glycerol 3-phosphate → CDP-1,2-dioctadecanoylglycerol + Diphosphate | cytosol | 2.7.7.41 | WP_017294800.1 | -
Phosphatidylglycerol synthase (n-C18:0) | CDP-1,2-dioctadecanoylglycerol + Glycerol 3-phosphate → CMP + H+ + Phosphatidylglycerophosphate (dioctadecanoyl, n-C18:0) | cytosol | 2.7.8.5 | WP_017295662.1 | -
Glycerol-3-phosphate acyltransferase (C18:1) | Glycerol 3-phosphate + Cis-octadec-11-enoyl-[acyl-carrier protein] (n-C18:1) → 1-octadec-11-enoyl-sn-glycerol 3-phosphate + Acyl carrier protein | cytosol | 2.3.1.15 | WP_017294172.1 or WP_026101854.1 | -
1-octadec-7-enoyl-sn-glycerol 3-phosphate O-acyltransferase (n-C18:1) | 1-octadec-11-enoyl-sn-glycerol 3-phosphate + Cis-octadec-11-enoyl-[acyl-carrier protein] (n-C18:1) → Acyl carrier protein + 1,2-dioctadec-11-enoyl-sn-glycerol 3-phosphate | cytosol | 2.3.1.51 | WP_017294236.1 or WP_017294525.1 or WP_017295769.1 | -
Glycerol-3-phosphate dehydrogenase (NAD) | Glycerol 3-phosphate + NAD+ ⇌ Dihydroxyacetone phosphate + H+ + NADH | cytosol | 1.1.1.94 | WP_017293244.1 or WP_026102110.1 | -
Lysophospholipase L2 (2-acylglycerophosphotidate, n-C14:0) | 2-tetradecanoyl-sn-glycerol 3-phosphate + H2O → Glycerol 3-phosphate + 2 H+ + Tetradecanoate (n-C14:0) | cytosol | 3.1.1.5 | - | -
Lysophospholipase L2 (2-acylglycerophosphotidate, n-C14:1) | 2-tetradec-7-enoyl-sn-glycerol 3-phosphate + H2O → Glycerol 3-phosphate + 2 H+ + Tetradecenoate (n-C14:1) | cytosol | 3.1.1.5 | - | -
2-acyl-glycerophospho-ethanolamine acyltransferase (n-C14:1) | 2-Acyl-sn-glycero-3-phosphoethanolamine (n-C14:1) + ATP + Tetradecenoate (n-C14:1) → AMP + Phosphatidylethanolamine (ditetradec-7-enoyl, n-C14:1) + Diphosphate | cytosol | - | WP_017294709.1 | -
Lysophospholipase L2 (2-acylglycerophosphotidate, n-C18:1) | 2-octadec-11-enoyl-sn-glycerol 3-phosphate + H2O → Glycerol 3-phosphate + 2 H+ + Octadecenoate (n-C18:1) | cytosol | - | - | -
Lysophospholipase L2 (2-acylglycerophosphoglycerol, n-C16:1) | 2-Acyl-sn-glycero-3-phosphoglycerol (n-C16:1) + H2O → Glycerophosphoglycerol + H+ + Hexadecenoate (n-C16:1) | cytosol | - | - | -
Glycerophosphodiester phosphodiesterase (Glycerophosphoglycerol) | Glycerophosphoglycerol + H2O → Glycerol + Glycerol 3-phosphate + H+ | cytosol | 3.1.4.46 | - | -
Lysophospholipase L2 (2-acylglycerophosphoglycerol, n-C18:0) | 2-Acyl-sn-glycero-3-phosphoglycerol (n-C18:0) + H2O → Glycerophosphoglycerol + H+ + Octadecanoate (n-C18:0) | cytosol | - | - | -
Phosphatidate phosphatase (periplasmic, n-C16:0) | H2O + 1,2-dihexadecanoyl-sn-glycerol 3-phosphate → 1,2-Diacyl-sn-glycerol (dihexadecanoyl, n-C16:0) + Phosphate | periplasm | 3.1.3.4 | - | -
Phosphatidylglycerol phosphate phosphatase (periplasm, n-C16:0) | H2O + Phosphatidylglycerophosphate (dihexadecanoyl, n-C16:0) → Phosphatidylglycerol (dihexadecanoyl, n-C16:0) + Phosphate | periplasm | 3.1.3.27 | - | -
Phospholipase A2 (phosphatidylglycerol, n-C16:0) (periplasm) | H2O + Phosphatidylglycerol (dihexadecanoyl, n-C16:0) → 1-Acyl-sn-glycero-3-phosphoglycerol (n-C16:0) + H+ + Hexadecanoate (n-C16:0) | periplasm | - | - | -
Lysophospholipase L1 (2-acylglycerophosphoglycerol, n-C16:0) (periplasm) | 1-Acyl-sn-glycero-3-phosphoglycerol (n-C16:0) + H2O → Glycerophosphoglycerol + H+ + Hexadecanoate (n-C16:0) | periplasm | - | - | -
Phosphatidylglycerol phosphate phosphatase (periplasm, n-C16:1) | H2O + Phosphatidylglycerophosphate (dihexadec-9-enoyl, n-C16:1) → Phosphatidylglycerol (dihexadec-9-enoyl, n-C16:1) + Phosphate | periplasm | 3.1.3.27 | - | -
Phospholipase A1 (phosphatidylglycerol, n-C16:1) (periplasm) | H2O + Phosphatidylglycerol (dihexadec-9-enoyl, n-C16:1) → 2-Acyl-sn-glycero-3-phosphoglycerol (n-C16:1) + H+ + Hexadecenoate (n-C16:1) | periplasm | - | - | -
Phosphatidylglycerol phosphate phosphatase (periplasm, n-C18:0) | H2O + Phosphatidylglycerophosphate (dioctadecanoyl, n-C18:0) → Phosphatidylglycerol (dioctadecanoyl, n-C18:0) + Phosphate | periplasm | 3.1.3.27 | - | -
Phospholipase A1 (phosphatidylglycerol, n-C18:0) (periplasm) | H2O + Phosphatidylglycerol (dioctadecanoyl, n-C18:0) → 2-Acyl-sn-glycero-3-phosphoglycerol (n-C18:0) + H+ + Octadecanoate (n-C18:0) | periplasm | - | - | -
Phosphatidylglycerol phosphate phosphatase (periplasm, n-C18:1) | H2O + Phosphatidylglycerophosphate (dioctadec-11-enoyl, n-C18:1) → Phosphatidylglycerol (dioctadec-11-enoyl, n-C18:1) + Phosphate | periplasm | 3.1.3.27 | - | -
Cardiolipin synthase (periplasmic, n-C18:1) | 2 Phosphatidylglycerol (dioctadec-11-enoyl, n-C18:1) ⇌ Cardiolipin (tetraoctadec-11-enoyl, n-C18:1) + Glycerol | periplasm | - | - | -
Cardiolipin hydrolase (periplasm, n-C18:1) | Cardiolipin (tetraoctadec-11-enoyl, n-C18:1) + H2O → H+ + 1,2-dioctadec-11-enoyl-sn-glycerol 3-phosphate + Phosphatidylglycerol (dioctadec-11-enoyl, n-C18:1) | periplasm | - | - | -
Phosphatidate phosphatase (periplasmic, n-C18:1) | H2O + 1,2-dioctadec-11-enoyl-sn-glycerol 3-phosphate → 1,2-Diacyl-sn-glycerol (dioctadec-11-enoyl, n-C18:1) + Phosphate | periplasm | - | - | -
Phospholipase A1 (phosphatidate, n-C18:1) (periplasm) | H2O + 1,2-dioctadec-11-enoyl-sn-glycerol 3-phosphate → 2-octadec-11-enoyl-sn-glycerol 3-phosphate + Octadecenoate (n-C18:1) | periplasm | - | - | -
Phospholipase A1 (phosphatidate, n-C12:0) (periplasm) | H2O + 1,2-didodecanoyl-sn-glycerol 3-phosphate → 2-dodecanoyl-sn-glycerol 3-phosphate + Dodecanoate (n-C12:0) | periplasm | 3.1.1.32 | - | -
Phospholipase A1 (phosphatidate, n-C14:0) (periplasm) | H2O + 1,2-ditetradecanoyl-sn-glycerol 3-phosphate → 2-tetradecanoyl-sn-glycerol 3-phosphate + Tetradecanoate (n-C14:0) | periplasm | 3.1.1.32 | - | -
Phospholipase A1 (phosphatidate, n-C14:1) (periplasm) | H2O + 1,2-ditetradec-7-enoyl-sn-glycerol 3-phosphate → 2-tetradec-7-enoyl-sn-glycerol 3-phosphate + Tetradecenoate (n-C14:1) | periplasm | 3.1.1.32 | - | -
Phospholipase A1 (phosphatidylethanolamine, n-C12:0) (periplasm) | H2O + Phosphatidylethanolamine (didodecanoyl, n-C12:0) → 2-Acyl-sn-glycero-3-phosphoethanolamine (n-C12:0) + Dodecanoate (n-C12:0) + H+ | periplasm | - | - | -
Phospholipase A1 (phosphatidylethanolamine, n-C14:0) (periplasm) | H2O + Phosphatidylethanolamine (ditetradecanoyl, n-C14:0) → 2-Acyl-sn-glycero-3-phosphoethanolamine (n-C14:0) + H+ + Tetradecanoate (n-C14:0) | periplasm | - | - | -
Phospholipase A1 (phosphatidylethanolamine, n-C14:1) (periplasm) | H2O + Phosphatidylethanolamine (ditetradec-7-enoyl, n-C14:1) → 2-Acyl-sn-glycero-3-phosphoethanolamine (n-C14:1) + H+ + Tetradecenoate (n-C14:1) | periplasm | - | - | -
Phospholipase A1 (phosphatidylethanolamine, n-C16:0) (periplasm) | H2O + Phosphatidylethanolamine (dihexadecanoyl, n-C16:0) → 2-Acyl-sn-glycero-3-phosphoethanolamine (n-C16:0) + H+ + Hexadecanoate (n-C16:0) | periplasm | 3.1.1.32 | - | -
Phospholipase A1 (phosphatidylethanolamine, n-C16:1) (periplasm) | H2O + Phosphatidylethanolamine (dihexadec-9enoyl, n-C16:1) → 2-Acyl-sn-glycero-3-phosphoethanolamine (n-C16:1) + H+ + Hexadecenoate (n-C16:1) | periplasm | - | - | -
Phospholipase A1 (phosphatidylethanolamine, n-C18:0) (periplasm) | H2O + Phosphatidylethanolamine (dioctadecanoyl, n-C18:0) → 2-Acyl-sn-glycero-3-phosphoethanolamine (n-C18:0) + H+ + Octadecanoate (n-C18:0) | periplasm | 3.1.1.32 | - | -
Phospholipase A1 (phosphatidylethanolamine, n-C18:1) (periplasm) | H2O + Phosphatidylethanolamine (dioctadec-11-enoyl, n-C18:1) → 2-Acyl-sn-glycero-3-phosphoethanolamine (n-C18:1) + H+ + Octadecenoate (n-C18:1) | periplasm | - | - | -
Phospholipase A1 (phosphatidylglycerol, n-C12:0) (periplasm) | H2O + Phosphatidylglycerol (didodecanoyl, n-C12:0) → 2-Acyl-sn-glycero-3-phosphoglycerol (n-C12:0) + Dodecanoate (n-C12:0) + H+ | periplasm | - | - | -
Phospholipase A1 (phosphatidylglycerol, n-C14:0) (periplasm) | H2O + Phosphatidylglycerol (ditetradecanoyl, n-C14:0) → 2-Acyl-sn-glycero-3-phosphoglycerol (n-C14:0) + H+ + Tetradecanoate (n-C14:0) | periplasm | - | - | -